Quorum sensing - Dichelobacter nodosus
KEGG pathway dno02024
Organism: Dichelobacter nodosus (Prokaryotes > Bacteria > other Gammaproteobacteria > Dichelobacter)
Projected from a reference pathway through KEGG orthologs, so not all of it need apply to this organism.
Class: Cellular Processes > Cellular community - prokaryotes

Quorum sensing (QS) is a regulatory system that allows bacteria to share information about cell density and adjust gene expression accordingly. All QS bacteria produce and release chemical signal molecules called autoinducers (AIs) that increase in concentration as a function of cell density. The most commonly studied AIs belong to one of the following three categories: acylated homoserine lactones, also referred to as AI-1, used by Gram-negative bacteria; peptide signals, used by Gram-positive bacteria; and AI-2, used by both Gram-negative and Gram-positive bacteria. QS can be divided into at least 4 steps: production of AIs by the bacterial cell; release of AIs, either actively or passively, into the surrounding environment; recognition of AIs by specific receptors; and leading to changes in gene regulation once they exceed a threshold concentration. The processes controlled by QS include virulence, competence, conjugation, antibiotic production, motility, sporulation, and biofilm formation.

## Interactions and regulation (reference wiring, genes placed by orthology)
* Key: -> activation, -| inhibition, => induced expression, =| repressed expression, --- binding, -+- dissociation, ..> indirect effect, -/- lost interaction, ... state change.
* luxS is linked to R-THMF (relation type not given)

## Genes
* luxS (DNO_0395): autoinducer-2 production protein LuxS [K07173; EC 4.4.1.21]
* hfq (DNO_0595): Hfq RNA-binding protein [K03666]
* DNO_1003: phospho-2-dehydro-3-deoxyheptonate aldolase [K01626; EC 2.5.1.54]
* DNO_0334: potential RTX family protein [K20276]
* DNO_1002: long-chain-fatty-acid--CoA ligase [K01897; EC 6.2.1.3]
* zur (DNO_0707): zinc uptake regulation protein [K09823]
* ribD (DNO_0474): riboflavin biosynthesis protein RibD [K11752; EC 3.5.4.26, 1.1.1.193]
* DNO_1192: outer membrane multidrug efflux protein [K18139]
* DNO_0452: oligopeptide transport protein [K15580]
* DNO_0454: ABC transporter family protein [K15581]
* DNO_0455: ABC transporter family protein [K15582]
* DNO_0456: ABC transporter domain protein [K10823, K15583]
* DNO_0949: preprotein translocase subunit YidC [K03217]
* aprV5 (DNO_0603): acidic extracellular subtilisin-like protease precursor AprV5 [K14645; EC 3.4.21.-]
* aprV2 (DNO_1167): acidic extracellular subtilisin-like protease AprV2 [K14645; EC 3.4.21.-]
* bprV (DNO_0605): basic extracellular subtilisin-like protease precursor BprV [K14645; EC 3.4.21.-]
* secE (DNO_1288): preprotein translocase, SecE subunit [K03073]
* DNO_0813: preprotein translocase, SecG subunit [K03075]
* secY (DNO_1255): preprotein translocase, SecY subunit [K03076]
* DNO_0040: preprotein translocase, YajC subunit [K03210]
* secA (DNO_0973): preprotein translocase, SecA subunit [K03070; EC 7.4.2.8]
* ftsY (DNO_0875): signal recognition particle FtsY [K03110]
* secB (DNO_0292): protein export chaperone SecB [K03071]
* ffh (DNO_0428): signal recognition particle protein [K03106; EC 3.6.5.4]

## Compounds on the reference map, across all species
Oxygen; Orthophosphate; Sulfate; Succinate semialdehyde; 4-Aminobutanoate; L-Noradrenaline; L-Adrenaline; L-Fucose; N-Butyryl-L-homoserine lactone; N-(3-Oxooctanoyl)homoserine lactone; N-Heptanoylhomoserine lactone; N-(3-Hydroxy-7-cis-tetradecenoyl)homoserine lactone; 2-Heptyl-3-hydroxy-quinolone; AI-2; 3',5'-Cyclic diGMP; CAI-1; N-Acyl-L-homoserine lactone; cis-11-Methyl-2-dodecenoic acid; 2-Heptyl-4(1H)-quinolone; N-(4-Coumaroyl)-L-homoserine lactone; (4S)-4-Hydroxy-5-phosphooxypentane-2,3-dione; N-(3-Hydroxybutanoyl)-L-homoserine lactone; N-Hexanoyl-L-homoserine lactone; N-(3-Oxohexanoyl)-L-homoserine lactone; N-Octanoyl-L-homoserine lactone; N-3-Hydroxyoctanoyl-L-homoserine lactone; N-3-Oxo-dodecanoyl-L-homoserine lactone; cis-2-Dodecenoic acid; AIP-1; CSP; CSP; Blp; SHP2; SHP3; cCF10; iCF10; cAD1; iAD1; ComX pheromone; PhrA pentapeptide; PhrC pentapeptide; PhrE pentapeptide; PhrF pentapeptide; PhrG pentapeptide; PhrH pentapeptide; PhrK pentapeptide; NprX peptide; PapR peptide; AIP-2; AIP-3; AIP-4; AgrD peptide; AgrD1 peptide; GBAP; R-THMF

## Related pathways
* Flagellar assembly
